One subsystem of EMBL GEMs Mycobacterium kyorinense E861, a genome-scale metabolic model of Mycobacterium kyorinense E861: 3 reactions and 3 genes.
The model file names no subsystems; reactions are grouped by the subsystem or pathway that their identifiers have in BiGG, VMH, KEGG or MetaCyc, so a group may be only a fragment of its pathway.

reaction | equation | compartment | EC | gene rule | PMID
Beta-glucosidase | H2O + Cellobiose → 2 D-Glucose | cytosol | 3.2.1.74 | WP_065014855.1 | -
Alpha glucosidase | H2O + Maltose → 2 D-Glucose | cytosol | 3.2.1.20 | WP_065016438.1 | -
Maltose phosphorylase | Maltose + Phosphate → D-Glucose + Beta D Glucose 1 phosphate | cytosol | 2.4.1.8 | WP_065015045.1 | -

Genes: WP_065014855.1, WP_065016438.1, WP_065015045.1

Subsystem: Starch and sucrose metabolism